Protoheme biosynthesis in Coniosporium apollinis CBS 100218

Class: Porphyrin-containing compound metabolism. Proteins placed by automatic annotation (unreviewed entries).

Sub-pathway: protoheme from protoporphyrin-IX
Step 1 of 1: protoporphyrin ferrochelatase (EC 4.98.1.1). Genes: W97_07605 (R7Z2E9)
  heme b + 2 H(+) = protoporphyrin IX + Fe(2+) [RHEA:22584]
